Fatty acid elongation in unclassified RF39 Mollicutes (metagenomic species pangenome msp_1180)
Subsystem of Gut microbiome atlas model msp_1180, a genome-scale metabolic model of unclassified RF39 Mollicutes (metagenomic species pangenome msp_1180). It holds 6 reactions.
The model file names no subsystems; reactions are grouped by the subsystem or pathway that their identifiers have in BiGG, VMH, KEGG or MetaCyc, so a group may be only a fragment of its pathway.

1. (S)-3-Hydroxydodecanoyl-CoA hydro-lyase, EC 4.2.1.17, 4.2.1.74
   (S)-3-Hydroxydodecanoyl-CoA <-> H2O + (2E)-Dodecenoyl-CoA  (cytosol)

2. (S)-3-Hydroxyhexadecanoyl-CoA hydro-lyase, EC 4.2.1.17, 4.2.1.74
   (S)-3-Hydroxyhexadecanoyl-CoA <-> H2O + (2E)-Hexadecenoyl-CoA  (cytosol)

3. (S)-3-Hydroxytetradecanoyl-CoA hydro-lyase, EC 4.2.1.17, 4.2.1.74
   (S)-3-Hydroxytetradecanoyl-CoA <-> H2O + (2E)-Tetradecenoyl-CoA  (cytosol)

4. (S)-Hydroxydecanoyl-CoA hydro-lyase, EC 4.2.1.17, 4.2.1.74
   (S)-Hydroxydecanoyl-CoA <-> H2O + (2E)-Decenoyl-CoA  (cytosol)

5. (S)-Hydroxyoctanoyl-CoA hydro-lyase, EC 4.2.1.17, 4.2.1.74
   (S)-Hydroxyoctanoyl-CoA <-> H2O + (2E)-Octenoyl-CoA  (cytosol)

6. (S)-Hydroxyhexanoyl-CoA hydro-lyase, EC 4.2.1.17, 4.2.1.74
   (S)-Hydroxyhexanoyl-CoA <-> H2O + (2E)-Hexenoyl-CoA  (cytosol)